O-Antigen nucleotide sugar biosynthesis - Nitratidesulfovibrio vulgaris Miyazaki F
KEGG pathway dvm00541
Organism: Nitratidesulfovibrio vulgaris Miyazaki F (Prokaryotes > Bacteria > Thermodesulfobacteriota > Nitratidesulfovibrio)
The steps and any description are KEGG's general ones. This genome's genes are matched to them by orthology.
Class: Metabolism > Glycan biosynthesis and metabolism

## dTDP-L-Rha biosynthesis, Glc-1P => dTDP-L-Rha (module M00793, complete in this genome)
Step 1: D-Glucose 1-phosphate => dTDP-glucose. dTTP + D-Glucose 1-phosphate <=> Diphosphate + dTDP-glucose (R02328, EC 2.7.7.24). Catalysed by glucose-1-phosphate thymidylyltransferase: DvMF_1381.
Step 2: dTDP-glucose => dTDP-4-oxo-6-deoxy-D-glucose. dTDP-glucose <=> dTDP-4-oxo-6-deoxy-D-glucose + H2O (R06513, EC 4.2.1.46). Catalysed by dTDP-glucose 4,6-dehydratase: DvMF_0141.
Step 3: dTDP-4-oxo-6-deoxy-D-glucose <=> dTDP-4-dehydro-beta-L-rhamnose (R06514, EC 5.1.3.13). Catalysed by dTDP-4-dehydrorhamnose 3,5-epimerase: DvMF_2692, DvMF_1910.
Step 4: dTDP-4-dehydro-beta-L-rhamnose => dTDP-L-rhamnose. dTDP-L-rhamnose + NADP+ <=> dTDP-4-dehydro-beta-L-rhamnose + NADPH + H+ (R02777, EC 1.1.1.133). Catalysed by dTDP-4-dehydrorhamnose reductase: DvMF_0140.

## UDP-GalNAcA biosynthesis, UDP-GlcNAc => UDP-GalNAcA (module M01036, complete in this genome)
Step 1: UDP-N-acetyl-alpha-D-glucosamine => UDP-N-acetyl-2-amino-2-deoxy-D-glucuronate. UDP-N-acetyl-alpha-D-glucosamine + 2 NAD+ + H2O <=> UDP-N-acetyl-2-amino-2-deoxy-D-glucuronate + 2 NADH + 2 H+ (R00421, EC 1.1.1.136). Catalysed by UDP-N-acetyl-D-glucosamine/UDP-N-acetyl-D-galactosamine dehydrogenase: DvMF_2494.
Step 2: UDP-N-acetyl-2-amino-2-deoxy-D-glucuronate <=> UDP-N-acetyl-D-galactosaminuronic acid (R08706, EC 5.1.3.45). Catalysed by UDP-N-acetylglucosamine/UDP-N-acetyl-alpha-D-glucosaminouronate 4-epimerase: DvMF_2280.
Step 3: From the substrate of step 1: UDP-N-acetyl-alpha-D-glucosamine <=> UDP-N-acetyl-D-galactosamine (R00418, EC 5.1.3.7). Catalysed by UDP-N-acetylglucosamine/UDP-N-acetyl-alpha-D-glucosaminouronate 4-epimerase: DvMF_2280.
Step 4: UDP-N-acetyl-D-galactosamine => UDP-N-acetyl-D-galactosaminuronic acid. UDP-N-acetyl-D-galactosamine + 2 NAD+ + H2O <=> UDP-N-acetyl-D-galactosaminuronic acid + 2 NADH + 2 H+ (R06894, EC 1.1.1.-). Catalysed by UDP-N-acetyl-D-glucosamine/UDP-N-acetyl-D-galactosamine dehydrogenase: DvMF_2494.

## GDP-D-Rha4N biosynthesis, Fru-6P => GDP-D-Rha4N (module M01006, complete in this genome)
Step 1: D-Fructose 6-phosphate => D-Mannose 6-phosphate. D-Mannose 6-phosphate <=> D-Fructose 6-phosphate (R00772, EC 5.3.1.8). Catalysed by mannose-1-phosphate guanylyltransferase / mannose-6-phosphate isomerase: DvMF_2691.
Step 2: D-Mannose 6-phosphate <=> D-Mannose 1-phosphate (R01818, EC 5.4.2.8). Catalysed by phosphomannomutase / phosphoglucomutase: DvMF_2673.
Step 3: D-Mannose 1-phosphate <=> GDP-mannose. GTP + D-Mannose 1-phosphate <=> Diphosphate + GDP-mannose (R00885, EC 2.7.7.13). Catalysed by mannose-1-phosphate guanylyltransferase / mannose-6-phosphate isomerase: DvMF_2691.
Step 4: GDP-mannose => GDP-4-dehydro-6-deoxy-D-mannose. GDP-mannose <=> GDP-4-dehydro-6-deoxy-D-mannose + H2O (R00888, EC 4.2.1.47). Catalysed by GDPmannose 4,6-dehydratase: DvMF_2694.
Step 5: GDP-4-dehydro-6-deoxy-D-mannose => GDP-4-amino-4,6-dideoxy-alpha-D-mannose. GDP-4-amino-4,6-dideoxy-alpha-D-mannose + 2-Oxoglutarate <=> GDP-4-dehydro-6-deoxy-D-mannose + L-Glutamate (R10460, EC 2.6.1.102). Catalysed by perosamine synthetase: DvMF_0682, DvMF_1906.

## CDP-Abe biosynthesis, Glc-1P => CDP-Abe (module M01030, partly present)
Step 1: D-Glucose 1-phosphate <=> CDP-glucose. CTP + D-Glucose 1-phosphate <=> Diphosphate + CDP-glucose (R00956, EC 2.7.7.33). Catalysed by glucose-1-phosphate cytidylyltransferase: DvMF_1908.
Step 2: CDP-glucose => CDP-4-dehydro-6-deoxy-D-glucose. CDP-glucose <=> CDP-4-dehydro-6-deoxy-D-glucose + H2O (R02426, EC 4.2.1.45). Catalysed by CDP-glucose 4,6-dehydratase: DvMF_1909.
Step 3: CDP-4-dehydro-6-deoxy-D-glucose => CDP-4-dehydro-3,6-dideoxy-D-glucose. Reaction R03391 or R03392. No gene is listed for this step.
Step 4: CDP-4-dehydro-3,6-dideoxy-D-glucose => CDP-abequose. Reaction R08711. No gene is listed for this step.

## Further reactions
- UDP-glucose => UDP-glucuronate. UDP-glucose + H2O + 2 NAD+ <=> UDP-glucuronate + 2 NADH + 2 H+ (R00286, EC 1.1.1.22). Catalysed by UDPglucose 6-dehydrogenase: DvMF_0282.
- UDP-N-acetyl-alpha-D-glucosamine => N-Acetyl-D-mannosamine. UDP-N-acetyl-alpha-D-glucosamine + H2O <=> N-Acetyl-D-mannosamine + UDP (R00414, EC 3.2.1.183). Catalysed by UDP-N-acetylglucosamine 2-epimerase (hydrolysing): DvMF_1846.
- GDP-4-dehydro-6-deoxy-D-mannose => GDP-L-fucose. GDP-L-fucose + NADP+ <=> GDP-4-dehydro-6-deoxy-D-mannose + NADPH + H+ (R05692, EC 1.1.1.271). Catalysed by GDP-L-fucose synthase: DvMF_2695.
- UDP-N-acetyl-alpha-D-glucosamine <=> UDP-N-acetyl-D-mannosamine (R00420, EC 5.1.3.14). Catalysed by UDP-N-acetylglucosamine 2-epimerase (non-hydrolysing): DvMF_2638.
- D-Glucose 1-phosphate <=> UDP-glucose. UTP + D-Glucose 1-phosphate <=> Diphosphate + UDP-glucose (R00289, EC 2.7.7.9). Catalysed by UTP--glucose-1-phosphate uridylyltransferase: DvMF_0060, DvMF_3172.
- N-Acetyl-alpha-D-glucosamine 1-phosphate => UDP-N-acetyl-alpha-D-glucosamine. UTP + N-Acetyl-alpha-D-glucosamine 1-phosphate <=> Diphosphate + UDP-N-acetyl-alpha-D-glucosamine (R00416, EC 2.7.7.23). Catalysed by bifunctional UDP-N-acetylglucosamine pyrophosphorylase / glucosamine-1-phosphate N-acetyltransferase: DvMF_1181.

## Other genes on the map
- DvMF_0137: UDP-glucose 4-epimerase [K01784; EC 5.1.3.2]
- DvMF_1854: NAD-dependent epimerase/dehydratase [K01784; EC 5.1.3.2]
- DvMF_1899: NAD-dependent epimerase/dehydratase [K01784; EC 5.1.3.2]
- DvMF_2922: NAD-dependent epimerase/dehydratase [K01784; EC 5.1.3.2]
- DvMF_2048: NAD-dependent epimerase/dehydratase [K08679; EC 5.1.3.6]

## Modules complete in this genome
- CMP-KDO biosynthesis, ribulose-5P => CMP-KDO (M00063)
- ADP-LDmanHep biosynthesis, sedoheptulose-7P => ADP-LDmanHep (M00064)
- dTDP-L-Rha biosynthesis, Glc-1P => dTDP-L-Rha (M00793)
- GDP-L-Fuc biosynthesis, GDP-Man => GDP-L-Fuc (M01016)
- UDP-GalNAcA biosynthesis, UDP-GlcNAc => UDP-GalNAcA (M01036)
- GDP-D-Rha4N biosynthesis, Fru-6P => GDP-D-Rha4N (M01006)
